Glycerolipid metabolism in Cryptococcus gattii serotype B (strain WM276 / ATCC MYA-4071)
Subsystem of Path2Models BMID000000142614, a genome-scale metabolic model of Cryptococcus gattii serotype B (strain WM276 / ATCC MYA-4071). It holds 10 reactions and 11 genes.
The model assigns no subsystems; reactions are grouped by the KEGG pathway of their KEGG reaction, so a group may be only a fragment of its pathway. Arrows are two-way because the pipeline did not curate directions.

1. ATP:(R)-glycerate 3-phosphotransferase, EC 2.7.1.31
   H(+) + 3-phospho-D-glycerate + ADP ⇌ D-glycerate + ATP  (intracellular)
   Genes: CGB_H0610C

2. D-Glyceraldehyde:NAD+ oxidoreductase, EC 1.2.1.3
   H2O + D-glyceraldehyde + NAD(+) ⇌ 2 H(+) + NADH(2-) + D-glycerate  (intracellular)
   Genes: CGB_A8240C

3. ATP:glycerone phosphotransferase, EC 2.7.1.29
   H(+) + ADP + glycerone phosphate ⇌ ATP + glycerone  (intracellular)
   Genes: CGB_A9430C or CGB_C6280C

4. Phospholipid:1,2-diacyl-sn-glycerol O-acyltransferase, EC 2.3.1.158
   H(+) + phospholipid derivative + 1,2-diacyl-sn-glycerol ⇌ a triacylglycerol + monoacylglycerol phosphate  (intracellular)
   Genes: CGB_D2350W

5. 1,2-diacyl-sn-glycerol 3-phosphate phosphohydrolase, EC 3.1.3.4, 3.1.3.81
   1,2-diacyl-sn-glycerol + phosphate ⇌ a 1,2-diacylglycerol-3-phosphate + H2O  (intracellular)
   Genes: CGB_I1600W or CGB_A9630W

6. acyl-CoA:1-acyl-sn-glycerol-3-phosphate 2-O-acyltransferase, EC 2.3.1.51
   a 1,2-diacylglycerol-3-phosphate + CoA ⇌ 1-acyl-sn-glycerol 3-phosphate + acyl-CoA  (intracellular)
   Genes: CGB_B3850C or CGB_J1100C

7. acyl-CoA:sn-glycerol-3-phosphate 1-O-acyltransferase, EC 2.3.1.15
   CoA + 1-acyl-sn-glycerol 3-phosphate ⇌ acyl-CoA + sn-glycerol 3-phosphate(2-)  (intracellular)
   Genes: CGB_C3270C

8. ATP:glycerol 3-phosphotransferase, EC 2.7.1.30
   H(+) + sn-glycerol 3-phosphate(2-) + ADP ⇌ ATP + alditol  (intracellular)
   Genes: CGB_D5350C

9. sn-glycerol-3-phosphate phosphohydrolase, EC 3.1.3.21
   H2O + sn-glycerol 3-phosphate(2-) ⇌ alditol + phosphate  (intracellular)
   Genes: CGB_D5350C

10. ATP:1,2-diacylglycerol 3-phosphotransferase, EC 2.7.1.107
   H(+) + a 1,2-diacylglycerol-3-phosphate + ADP ⇌ ATP + 1,2-diacyl-sn-glycerol  (intracellular)
   Genes: CGB_A9630W or CGB_I1600W

Genes: CGB_H0610C, CGB_D2350W, CGB_I1600W, CGB_A9630W, CGB_B3850C, CGB_J1100C, CGB_C3270C, CGB_A9430C, CGB_C6280C, CGB_D5350C, CGB_A8240C